Pathway: Arginine and proline metabolism - Saccharothrix syringae
KEGG pathway ssyi00330
Organism: Saccharothrix syringae (Prokaryotes > Bacteria > Actinomycetota > Saccharothrix)
Genes are placed on KEGG's reference pathway by orthology. The organism may not use every step.
Class: Metabolism > Amino acid metabolism

Polyamine biosynthesis, arginine => agmatine => putrescine => spermidine (module M00133, complete in this genome):
(1) L-Arginine => Agmatine. L-Arginine <=> Agmatine + CO2 (R00566, EC 4.1.1.19). Catalysed by arginine decarboxylase: EKG83_11820.
(2) Agmatine => Putrescine. Agmatine + H2O <=> Putrescine + Urea (R01157, EC 3.5.3.11). Catalysed by agmatinase: EKG83_00975.
(3) New starting compound: S-Adenosyl-L-methionine => S-Adenosylmethioninamine. S-Adenosyl-L-methionine + H+ <=> S-Adenosylmethioninamine + CO2 (R00178, EC 4.1.1.50). Catalysed by S-adenosylmethionine decarboxylase: speD (EKG83_38125).
(4) S-Adenosylmethioninamine + Putrescine => Spermidine. S-Adenosylmethioninamine + Putrescine <=> 5'-Methylthioadenosine + Spermidine (R01920, EC 2.5.1.16). Catalysed by spermidine synthase: EKG83_38130.

Proline metabolism (module M00972, complete in this genome):
(1) L-Ornithine <=> L-Glutamate 5-semialdehyde. L-Ornithine + 2-Oxoglutarate <=> L-Glutamate 5-semialdehyde + L-Glutamate (R00667, EC 2.6.1.13). Catalysed by ornithine--oxo-acid transaminase: rocD (EKG83_09345).
(2) L-Glutamate 5-semialdehyde <=> (S)-1-Pyrroline-5-carboxylate. L-Glutamate 5-semialdehyde <=> (S)-1-Pyrroline-5-carboxylate + H2O (R03314). Non-enzymatic.
(3) (S)-1-Pyrroline-5-carboxylate <=> L-Proline. L-Proline + NAD+ <=> (S)-1-Pyrroline-5-carboxylate + NADH + H+ (R01248, EC 1.5.1.2). Catalysed by pyrroline-5-carboxylate reductase: proC (EKG83_44690). Alternatively: L-Proline + NADP+ <=> (S)-1-Pyrroline-5-carboxylate + NADPH + H+ (R01251, EC 1.5.1.2). Catalysed by pyrroline-5-carboxylate reductase: proC.
(4) L-Proline => (S)-1-Pyrroline-5-carboxylate. L-Proline + Quinone <=> (S)-1-Pyrroline-5-carboxylate + Hydroquinone (R01253, EC 1.5.5.2). Catalysed by proline dehydrogenase: EKG83_06350, EKG83_44700.

Proline biosynthesis, glutamate => proline (module M00015, complete in this genome):
(1) L-Glutamate => L-Glutamyl 5-phosphate. ATP + L-Glutamate <=> ADP + L-Glutamyl 5-phosphate (R00239, EC 2.7.2.11). Catalysed by glutamate 5-kinase: EKG83_06950.
(2) L-Glutamyl 5-phosphate => L-Glutamate 5-semialdehyde. L-Glutamate 5-semialdehyde + Orthophosphate + NADP+ <=> L-Glutamyl 5-phosphate + NADPH + H+ (R03313, EC 1.2.1.41). Catalysed by glutamate-5-semialdehyde dehydrogenase: EKG83_06970.
(3) L-Glutamate 5-semialdehyde <=> (S)-1-Pyrroline-5-carboxylate. L-Glutamate 5-semialdehyde <=> (S)-1-Pyrroline-5-carboxylate + H2O (R03314). Non-enzymatic.
(4) (S)-1-Pyrroline-5-carboxylate <=> L-Proline. Reaction R01251 (proC), as in step 3 of module M00972.

Polyamine biosynthesis, arginine => ornithine => putrescine (module M00134, complete in this genome):
(1) L-Arginine => L-Ornithine. L-Arginine + 2 H2O <=> L-Ornithine + CO2 + 2 Ammonia (R13308, EC 3.5.3.27). Catalysed by arginine dihydrolase: EKG83_44265.
(2) L-Ornithine => Putrescine. L-Ornithine <=> Putrescine + CO2 (R00670, EC 4.1.1.17). Catalysed by ornithine decarboxylase: EKG83_28280, EKG83_38120.

GABA biosynthesis, eukaryotes, putrescine => GABA (module M00135, complete in this genome):
(1) Putrescine => N-Acetylputrescine. Reaction R01156. No gene is listed for this step.
(2) N-Acetylputrescine => N4-Acetylaminobutanal. N-Acetylputrescine + H2O + Oxygen <=> N4-Acetylaminobutanal + Ammonia + Hydrogen peroxide (R04025, EC 1.4.3.4). Catalysed by monoamine oxidase: EKG83_18535, EKG83_20375.
(3) N4-Acetylaminobutanal => 4-Acetamidobutanoate. N4-Acetylaminobutanal + NAD+ + H2O <=> 4-Acetamidobutanoate + NADH + H+ (R05050, EC 1.2.1.3). Catalysed by aldehyde dehydrogenase (NAD+): EKG83_06670, EKG83_42925.
(4) 4-Acetamidobutanoate => 4-Aminobutanoate. Reaction R01987. No gene is listed for this step.

Further reactions:
  L-Arginine <=> Guanidinoacetate. L-Arginine + Glycine <=> L-Ornithine + Guanidinoacetate (R00565, EC 2.1.4.1). Catalysed by glycine amidinotransferase: EKG83_28805.
  L-Glutamate 5-semialdehyde => L-Glutamate. L-Glutamate 5-semialdehyde + NADP+ + H2O <=> L-Glutamate + NADPH + H+ (R13148, EC 1.2.1.88). Catalysed by 1-pyrroline-5-carboxylate dehydrogenase: pruA (EKG83_06355).
  N(omega)-Hydroxyarginine => Nitric oxide. 2 N(omega)-Hydroxyarginine + Reduced flavodoxin + 2 Oxygen <=> 2 L-Citrulline + 2 Nitric oxide + Oxidized flavodoxin + 2 H2O (R11713, EC 1.14.14.47). Catalysed by nitric-oxide synthase, bacterial: EKG83_07520, EKG83_46180.
  4-Guanidinobutanamide => 4-Guanidinobutanoate. 4-Guanidinobutanamide + H2O <=> 4-Guanidinobutanoate + Ammonia (R03180, EC 3.5.1.4). Catalysed by amidase: EKG83_10845, EKG83_13595, EKG83_23870, EKG83_30250, EKG83_33235, EKG83_34430.
  4-Aminobutanoate => 4-Guanidinobutanoate. L-Arginine + 4-Aminobutanoate <=> L-Ornithine + 4-Guanidinobutanoate (R01989, EC 2.1.4.1). Catalysed by glycine amidinotransferase: EKG83_28805.
  L-Arginine => N(omega)-Hydroxyarginine. 2 L-Arginine + 2 Reduced flavodoxin + 2 Oxygen <=> 2 N(omega)-Hydroxyarginine + 2 Oxidized flavodoxin + 2 H2O (R11712, EC 1.14.14.47). Catalysed by nitric-oxide synthase, bacterial: EKG83_07520, EKG83_46180.
  4-Aminobutyraldehyde => 4-Aminobutanoate. 4-Aminobutyraldehyde + NADP+ + H2O <=> 4-Aminobutanoate + NADPH + H+ (R01986, EC 1.2.1.3). Catalysed by aldehyde dehydrogenase (NAD+): EKG83_06670, EKG83_42925.
  4-Aminobutyraldehyde => 4-Aminobutanoate. 4-Aminobutyraldehyde + NAD+ + H2O <=> 4-Aminobutanoate + NADH + H+ (R02549, EC 1.2.1.3). Catalysed by aldehyde dehydrogenase (NAD+): EKG83_06670, EKG83_42925.
  Putrescine => N-Acetylputrescine. Acetyl-CoA + Putrescine <=> CoA + N-Acetylputrescine (R01154, EC 2.3.1.57). Catalysed by diamine N-acetyltransferase: EKG83_11280.
  Creatinine => N-Methylhydantoin. Creatinine + H2O <=> N-Methylhydantoin + Ammonia (R02922, EC 3.5.4.21). Catalysed by cytosine/creatinine deaminase: EKG83_37145.
  L-Glutamate 5-semialdehyde => L-Glutamate. L-Glutamate 5-semialdehyde + NAD+ + H2O <=> L-Glutamate + NADH + H+ (R00245, EC 1.2.1.88). Catalysed by 1-pyrroline-5-carboxylate dehydrogenase: pruA.
  (S)-1-Pyrroline-5-carboxylate => L-Glutamate. (S)-1-Pyrroline-5-carboxylate + NAD+ + 2 H2O <=> L-Glutamate + NADH + H+ (R00707, EC 1.2.1.88). Catalysed by 1-pyrroline-5-carboxylate dehydrogenase: pruA.
  L-1-Pyrroline-3-hydroxy-5-carboxylate => Hydroxyproline. Hydroxyproline + NAD+ <=> L-1-Pyrroline-3-hydroxy-5-carboxylate + NADH + H+ (R03291, EC 1.5.1.2). Catalysed by pyrroline-5-carboxylate reductase: proC.
  L-1-Pyrroline-3-hydroxy-5-carboxylate => Hydroxyproline. Hydroxyproline + NADP+ <=> L-1-Pyrroline-3-hydroxy-5-carboxylate + NADPH + H+ (R03293, EC 1.5.1.2). Catalysed by pyrroline-5-carboxylate reductase: proC.
  L-4-Hydroxyglutamate semialdehyde => L-erythro-4-Hydroxyglutamate. L-erythro-4-Hydroxyglutamate + NADH + H+ <=> L-4-Hydroxyglutamate semialdehyde + NAD+ + H2O (R05051, EC 1.2.1.88). Catalysed by 1-pyrroline-5-carboxylate dehydrogenase: pruA.
  L-erythro-4-Hydroxyglutamate => (4R)-4-Hydroxy-2-oxoglutarate. L-erythro-4-Hydroxyglutamate + 2-Oxoglutarate <=> (4R)-4-Hydroxy-2-oxoglutarate + L-Glutamate (R05052, EC 2.6.1.1). Catalysed by aspartate aminotransferase: EKG83_25930, EKG83_32995, EKG83_44145.
  L-1-Pyrroline-3-hydroxy-5-carboxylate => L-erythro-4-Hydroxyglutamate. L-1-Pyrroline-3-hydroxy-5-carboxylate + NAD+ + 2 H2O <=> L-erythro-4-Hydroxyglutamate + NADH + H+ (R04444, EC 1.2.1.88). Catalysed by 1-pyrroline-5-carboxylate dehydrogenase: pruA.
  L-1-Pyrroline-3-hydroxy-5-carboxylate => L-erythro-4-Hydroxyglutamate. L-1-Pyrroline-3-hydroxy-5-carboxylate + NADP+ + 2 H2O <=> L-erythro-4-Hydroxyglutamate + NADPH + H+ (R04445, EC 1.2.1.88). Catalysed by 1-pyrroline-5-carboxylate dehydrogenase: pruA.
  D-Proline => 1-Pyrroline-2-carboxylate. D-Proline + Oxygen <=> 1-Pyrroline-2-carboxylate + Hydrogen peroxide (R02894, EC 1.4.3.3). Catalysed by D-amino-acid oxidase: EKG83_24655.
  Peptide => L-Proline. Peptide + H2O <=> L-Proline + Peptide (R00135, EC 3.4.11.5). Catalysed by proline iminopeptidase: pip (EKG83_04730), pip (EKG83_19985), pip (EKG83_23910).

Compounds on the reference map, across all species:
Peptide; S-Adenosyl-L-methionine; Pyruvate; L-Glutamate; Glyoxylate; L-Arginine; L-Ornithine; Urea; Putrescine; L-Proline; Agmatine; Sarcosine; p-Coumaroyl-CoA; Creatine; Spermidine; 4-Aminobutanoate; Feruloyl-CoA; 5-Aminopentanoate; N-Carbamoylputrescine; L-Aspartate 4-semialdehyde; Nitric oxide; 4-Aminobutyraldehyde; Guanidinoacetate; Spermine; D-Proline; Creatinine; Homocarnosine; 1,3-Diaminopropane; 4-Guanidinobutanoate; N-Carbamoylsarcosine; 5-Amino-2-oxopentanoic acid; S-Adenosylmethioninamine; Hydroxyproline; L-Glutamate 5-semialdehyde; N-Acetyl-L-glutamate 5-semialdehyde; Nopaline; Phosphocreatine; N-Methylhydantoin; 4-Guanidinobutanal; N-Acetylputrescine; 4-Acetamidobutanoate; 4-Guanidinobutanamide; Phosphoguanidinoacetate; L-Glutamyl 5-phosphate; N2-Succinyl-L-arginine; Norspermidine; N2-Succinyl-L-ornithine; 1-Pyrroline-2-carboxylate; 5-Guanidino-2-oxopentanoate; (S)-1-Pyrroline-5-carboxylate; Octopine; L-1-Pyrroline-3-hydroxy-5-carboxylate; trans-3-Hydroxy-L-proline; N-Succinyl-L-glutamate; N-Succinyl-L-glutamate 5-semialdehyde; N(omega)-Hydroxyarginine; N4-Acetylaminobutanal; L-4-Hydroxyglutamate semialdehyde; L-Arginine phosphate; (4R)-4-Hydroxy-2-oxoglutarate; L-erythro-4-Hydroxyglutamate; Feruloylputrescine; gamma-L-Glutamylputrescine; gamma-Glutamyl-gamma-aminobutyraldehyde; 4-(L-gamma-Glutamylamino)butanoate; Carboxyspermidine; Carboxynorspermidine; p-Coumaroylputrescine; cis-3-Hydroxy-L-proline; N1-(3-Aminopropyl)agmatine; N1-[(S)-3-amino-3-carboxypropyl]agmatine

Modules complete in this genome:
  Polyamine biosynthesis, arginine => ornithine => putrescine (M00134)
  Polyamine biosynthesis, arginine => agmatine => putrescine => spermidine (M00133)
  GABA biosynthesis, eukaryotes, putrescine => GABA (M00135)
  Proline biosynthesis, glutamate => proline (M00015)
  Proline degradation, proline => glutamate (M00970)
  Proline metabolism (M00972)

Related pathways:
  Citrate cycle (TCA cycle); Arginine biosynthesis; Alanine, aspartate and glutamate metabolism; Glycine, serine and threonine metabolism; Cysteine and methionine metabolism; Lysine degradation; beta-Alanine metabolism; D-Amino acid metabolism; Glutathione metabolism; Glyoxylate and dicarboxylate metabolism; Butanoate metabolism; Pantothenate and CoA biosynthesis
